O-Antigen repeat unit biosynthesis - Hymenobacter volaticus
KEGG pathway hvl00542
Organism: Hymenobacter volaticus (Prokaryotes > Bacteria > Bacteroidota > Hymenobacter)
The steps and any description are KEGG's general ones. This genome's genes are matched to them by orthology.
Class: Metabolism > Glycan biosynthesis and metabolism

O-antigen is a repetitive glycan polymer synthesized as the most variable part in the lipopolysaccharide (LPS) biosynthesis (map00541). Structural diversity of O-antigen repeat units results from genetic diversity as summarized here for completely sequenced Escherichia coli genomes, many of which are for pathogenic strains.

Genes:
* MUN86_01540: undecaprenyl/decaprenyl-phosphate alpha-N-acetylglucosaminyl 1-phosphate transferase [K02851; EC 2.7.8.33, 2.7.8.35]
